Organism: Mycoplasmopsis gallinarum. Proteins placed by automatic annotation (unreviewed entries).

Other members. Genes: MGALLINA_01530 (A0A168RM18)

Pathway: S-adenosyl-L-methionine biosynthesis (amino-acid biosynthesis) in Mycoplasmopsis gallinarum.
